Clusters of the STRING functional association network
Organism: Ovis aries

Mixed, incl. Cyclophilin-type peptidyl-prolyl cis-trans isomerase, cyclophilin A-like, and snoRNA splicing: BUD13, CWC27, RNF113A, GPKOW, DHX16, RNF113A-2, PPIL2, W5Q2Q3_SHEEP, PPIL3, SNIP1
Cyclophilin-type peptidyl-prolyl cis-trans isomerase, cyclophilin A-like, and snoRNA splicing: CWC27, RNF113A, GPKOW, DHX16, PPIL2
Mixed, incl. Mas-related G protein-coupled receptor family, and SprT-like: ADGRG5, W5NS20_SHEEP, C18orf25, SPRTN, GPR137B, GPR174, W5PH40_SHEEP, OR2T27, LOC101118574, FBXO28, MINDY2
Mixed, incl. SprT-like, and MINDY deubiquitinase: ADGRG5, W5NS20_SHEEP, C18orf25, SPRTN, FBXO28, MINDY2
Mixed, incl. Inhibitory synapse, and Germ cell-less protein-like: CYP26C1, LRRC30, NISCH, TMEM135, GIPC1, IGSF9, W5PE34_SHEEP, W5PIC5_SHEEP, HOXA1, KCTD9, CRIM1, DACT3, IGSF21, W5PN73_SHEEP, HYLS1, OR5A1, GIPC2, CLDN14, W5PY06_SHEEP, TMEM159, ELF4, W5Q3L2_SHEEP, USP31, OR13G1, ZBTB25
Mixed, incl. Germ cell-less protein-like, and PDZ domain-containing protein GIPC1/2/3: NISCH, TMEM135, GIPC1, HOXA1, KCTD9, CRIM1, W5PN73_SHEEP, GIPC2, CLDN14, W5PY06_SHEEP, TMEM159, USP31, ZBTB25
Mixed, incl. Homeobox protein Hox-A1/B1/D1, and PDZ domain-containing protein GIPC1/2/3: TMEM135, HOXA1, GIPC2, CLDN14, USP31
Mixed, incl. Germ cell-less protein-like, and Pentapeptide repeat: KCTD9, CRIM1, W5PN73_SHEEP, W5PY06_SHEEP, TMEM159, ZBTB25
Mixed, incl. Inhibitory synapse, and NK T cell activation: CYP26C1, LRRC30, IGSF9, W5PE34_SHEEP, W5PIC5_SHEEP, DACT3, IGSF21, HYLS1, OR5A1, ELF4, W5Q3L2_SHEEP, OR13G1
Inhibitory synapse, and Odorant binding: IGSF9, W5PE34_SHEEP, IGSF21, HYLS1, OR5A1, OR13G1
Mixed, incl. NK T cell activation, and Dapper: CYP26C1, LRRC30, W5PIC5_SHEEP, DACT3, ELF4, W5Q3L2_SHEEP
Mixed, incl. Septin ring, and Golgi phosphoprotein 3-like: FLII, BAIAP2L1, MTCL1, SEPTIN10, GOLIM4, SEPT5, LOC101107061, IQCJ, TIPARP, INSYN2B, W5NYT6_SHEEP, C5orf58, C6orf132, USP36, ZNF772, SEPTIN12, RIMS4, HSD17B13, SEPTIN7, SEPTIN9, HEATR5A, W5PCM9_SHEEP, W5PCX1_SHEEP, W5PDG6_SHEEP, TM6SF2, GOLM1, ZSCAN26, MXI1, NWD2, SEPTIN14, ZNF768, SEPTIN4, WDR93, W5PR25_SHEEP, GOLPH3, ZFAND5, VSTM2A, DNMBP, CDC42EP4, VOPP1, LANCL2, SEPTIN8, SMPD5, SEPTIN6, LRRFIP2, CDC42SE2, SEPTIN11, GAL3ST2, SEPTIN2, CMSS1, CWH43, LOC101113487, TMEM250, LRRFIP1, TMEM207, W5QH28_SHEEP, GOLPH3L, CDC42SE1
Mixed, incl. Septin ring, and LRRFIP family: FLII, BAIAP2L1, SEPTIN10, SEPT5, W5NYT6_SHEEP, ZNF772, SEPTIN12, RIMS4, SEPTIN7, SEPTIN9, W5PDG6_SHEEP, ZSCAN26, MXI1, NWD2, SEPTIN14, SEPTIN4, WDR93, W5PR25_SHEEP, VSTM2A, CDC42EP4, VOPP1, LANCL2, SEPTIN8, SEPTIN6, LRRFIP2, CDC42SE2, SEPTIN11, SEPTIN2, CMSS1, CWH43, LOC101113487, TMEM250, LRRFIP1, TMEM207, W5QH28_SHEEP, GOLPH3L, CDC42SE1
Septin ring, and Golgi phosphoprotein 3 (GPP34): SEPTIN10, SEPT5, W5NYT6_SHEEP, ZNF772, SEPTIN12, SEPTIN7, SEPTIN9, ZSCAN26, MXI1, SEPTIN14, SEPTIN4, W5PR25_SHEEP, VSTM2A, VOPP1, LANCL2, SEPTIN8, SEPTIN6, SEPTIN11, SEPTIN2, CMSS1, LOC101113487, TMEM250, TMEM207, W5QH28_SHEEP, GOLPH3L
Septin ring: SEPTIN10, SEPT5, W5NYT6_SHEEP, SEPTIN12, SEPTIN7, SEPTIN9, ZSCAN26, MXI1, SEPTIN4, W5PR25_SHEEP, SEPTIN8, SEPTIN6, SEPTIN11, SEPTIN2, LOC101113487, TMEM250
Septin-type guanine nucleotide-binding (G) domain: SEPT5, W5NYT6_SHEEP, SEPTIN12, SEPTIN7, SEPTIN9, SEPTIN4, SEPTIN8, SEPTIN6, SEPTIN11, SEPTIN2, LOC101113487
Septin: SEPTIN7, SEPTIN9, SEPTIN6, SEPTIN11, SEPTIN2
Mixed, incl. Lanthionine synthetase C-like protein, and Septin: SEPTIN14, VSTM2A, VOPP1, LANCL2, TMEM207
Mixed, incl. LRRFIP family, and Cdc42 effector: FLII, BAIAP2L1, RIMS4, W5PDG6_SHEEP, NWD2, WDR93, CDC42EP4, LRRFIP2, CDC42SE2, CWH43, LRRFIP1, CDC42SE1
Mixed, incl. LRRFIP family, and Cdc42 effector: FLII, W5PDG6_SHEEP, CDC42EP4, LRRFIP2, CDC42SE2, LRRFIP1, CDC42SE1
Mixed, incl. NADH dehydrogenase ubiquinone Fe-S protein 4 mitochondrial-like, and Rim-like: BAIAP2L1, RIMS4, NWD2, WDR93, CWH43
Mostly uncharacterized, incl. Protein SOGA, and Positive regulation of hippo signaling: MTCL1, GOLIM4, LOC101107061, IQCJ, TIPARP, INSYN2B, C5orf58, C6orf132, USP36, HSD17B13, HEATR5A, W5PCM9_SHEEP, W5PCX1_SHEEP, TM6SF2, GOLM1, ZNF768, GOLPH3, ZFAND5, DNMBP, SMPD5, GAL3ST2
Mixed, incl. Positive regulation of hippo signaling, and FAM196 family: GOLIM4, LOC101107061, IQCJ, TIPARP, INSYN2B, C5orf58, C6orf132, HSD17B13, HEATR5A, W5PCX1_SHEEP, TM6SF2, GOLM1, GOLPH3, ZFAND5, GAL3ST2
Positive regulation of hippo signaling, and Laa1/Sip1/HEATR5: LOC101107061, IQCJ, TIPARP, HEATR5A, ZFAND5
Mixed, incl. FAM196 family, and GOLM1/CASC4 family: GOLIM4, INSYN2B, C6orf132, W5PCX1_SHEEP, GOLM1, GOLPH3
Mixed, incl. RNA polymerase Rpb1 C-terminal repeat , and Protein SOGA: USP36, W5PCM9_SHEEP, ZNF768, DNMBP, SMPD5
Mostly uncharacterized, incl. Zinc finger, SWIM-type, and Zinc finger CCHC domain-containing protein 2: ZSWIM5, TMEM150B, BRSK1, SAMD15, W5NWW3_SHEEP, HELB, W5NY15_SHEEP, CANT1, EFCAB11, DSEL, MEGF9, RELCH, W5P801_SHEEP, ZCCHC2, ZSWIM6, ZSWIM8, HCN1, HCN2, TATDN1, RBM43, CCN6, ARMC2, ZC3HAV1L, W5PMZ0_SHEEP, ZSWIM9, HECW2, ZNF518A, NKAPD1, N4BP1, FAM117B, W5Q978_SHEEP, CHST14, RNF19B, CCDC177
Mostly uncharacterized, incl. Zinc finger CCHC domain-containing protein 2, and UvrD-like helicase C-terminal domain: TMEM150B, BRSK1, SAMD15, HELB, W5NY15_SHEEP, EFCAB11, RELCH, W5P801_SHEEP, ZCCHC2, TATDN1, RBM43, ARMC2, ZC3HAV1L, ZNF518A, NKAPD1, N4BP1, FAM117B, RNF19B
Mixed, incl. Zinc finger CCHC domain-containing protein 2, and UvrD-like helicase C-terminal domain: TMEM150B, BRSK1, HELB, EFCAB11, RELCH, W5P801_SHEEP, ZCCHC2, ZNF518A, NKAPD1, N4BP1, FAM117B, RNF19B
Mixed, incl. Zinc finger CCHC domain-containing protein 2, and UvrD-like helicase C-terminal domain: TMEM150B, BRSK1, HELB, RELCH, W5P801_SHEEP, ZCCHC2, ZNF518A
U2-type precatalytic spliceosome, and PWI domain superfamily: SRRM2, PRPF38A, SRRM1, WBP4, SMU1, MFAP1, DDX5, IK, ZMAT2, DHX9
Mixed, incl. ZAP, helix turn helix N-terminal domain, and Deoxyribonuclease, TatD-related, conserved site: SAMD15, W5NY15_SHEEP, TATDN1, RBM43, ARMC2, ZC3HAV1L
Mixed, incl. Pre-mRNA-splicing factor 38, and C-terminal to LisH motif.: PRPF38A, SMU1, MFAP1, IK, ZMAT2
Mixed, incl. Zinc finger, SWIM-type, and HCN channels: ZSWIM5, W5NWW3_SHEEP, CANT1, MEGF9, ZSWIM6, ZSWIM8, HCN1, HCN2, CCN6, W5PMZ0_SHEEP, ZSWIM9, HECW2, W5Q978_SHEEP, CHST14, CCDC177
E3 ubiquitin-protein ligase HECW, C2 domain, and Zinc finger, SWIM-type: ZSWIM5, ZSWIM8, ZSWIM9, HECW2, W5Q978_SHEEP
Mixed, incl. HCN channels, and Phostensin/Taperin: W5NWW3_SHEEP, MEGF9, HCN1, HCN2, W5PMZ0_SHEEP, CCDC177
Mostly uncharacterized, incl. Transcription factor COE1 DNA-binding domain, and CTF transcription factor/nuclear factor 1: NPDC1, GPR155, HMGB4, S100A2, SNCG, RASA3, SNCB, SCGN, GRM6, TOPAZ1, CNDP1, TCTE3, ZSCAN30, EBF4, VSX1, STAP1, RFX1, VMO1, SUV39H2, PLEKHA6, W5PCZ0_SHEEP, TMEM215, CLPTM1, NFIX, W5PPR7_SHEEP, PPP1R18, KLHL32, PIR, NFIC, EBF1, W5PTQ1_SHEEP, TMEM252, KCNH6, NFIB, CMBL, DAPP1, EBF3, ZFAND3, HMGB2, FEM1C, DNAJB8, NRN1, PCDHA5, W5QCC7_SHEEP, ZSCAN20, CSMD2, GPR63
Mostly uncharacterized, incl. CTF transcription factor/nuclear factor 1, and Synuclein: NPDC1, HMGB4, S100A2, SNCG, SNCB, SCGN, GRM6, TOPAZ1, TCTE3, VSX1, RFX1, W5PCZ0_SHEEP, TMEM215, CLPTM1, NFIX, W5PPR7_SHEEP, PPP1R18, KLHL32, PIR, NFIC, KCNH6, NFIB, CMBL, ZFAND3, HMGB2, FEM1C, NRN1, PCDHA5, W5QCC7_SHEEP, ZSCAN20, CSMD2, GPR63
Mostly uncharacterized, incl. Synuclein, and Cell tip: NPDC1, S100A2, SNCG, SNCB, SCGN, GRM6, TOPAZ1, TCTE3, VSX1, TMEM215, W5PPR7_SHEEP, PPP1R18, KCNH6, CMBL, FEM1C, NRN1, PCDHA5, W5QCC7_SHEEP
Mixed, incl. Carboxymethylenebutenolidase homolog, and Potassium channel, voltage-dependent, ERG: TOPAZ1, TCTE3, KCNH6, CMBL, PCDHA5
